D-gluconate degradation in Sphaeramia orbicularis

Class: Carbohydrate acid metabolism. Proteins placed by automatic annotation (unreviewed entries).

Member: gluconokinase (EC 2.7.1.12). Genes: idnk (A0A673CAY9)
  D-gluconate + ATP = 6-phospho-D-gluconate + ADP + H(+) [RHEA:19433]
